Agmatine biosynthesis in Photobacterium carnosum

Class: Amine and polyamine biosynthesis. Proteins placed by automatic annotation (unreviewed entries).

Sub-pathway: agmatine from L-arginine
Step 1 of 1: arginine decarboxylase (EC 4.1.1.19). Genes: speA (CIK00_16465, A0A2N4UP41)
  L-arginine + H(+) = agmatine + CO2 [RHEA:17641]
